L-proline biosynthesis in Bifidobacterium lemurum

Class: Amino-acid biosynthesis. Proteins placed by automatic annotation (unreviewed entries).

Sub-pathway: L-glutamate 5-semialdehyde from L-glutamate
Step 1 of 2: glutamate 5-kinase (EC 2.7.2.11). Genes: proB (BLEM_1727, A0A261FNI7)
  L-glutamate + ATP = L-glutamyl 5-phosphate + ADP [RHEA:14877]
Step 2 of 2: glutamate-5-semialdehyde dehydrogenase (EC 1.2.1.41). Genes: proA (BLEM_0936, A0A261FT76)
  L-glutamate 5-semialdehyde + phosphate + NADP(+) = L-glutamyl 5-phosphate + NADPH + H(+) [RHEA:19541]

Sub-pathway: L-proline from L-glutamate 5-semialdehyde
Step 1 of 1: pyrroline-5-carboxylate reductase (EC 1.5.1.2). Genes: proC (BLEM_1987, A0A261FMG9)
  L-proline + NADP(+) = (S)-1-pyrroline-5-carboxylate + NADPH + 2 H(+) [RHEA:14109]
  L-proline + NAD(+) = (S)-1-pyrroline-5-carboxylate + NADH + 2 H(+) [RHEA:14105]
